# Ribosome - Pseudalkalibacillus nanhaiensis
KEGG pathway pnh03010
Organism: Pseudalkalibacillus nanhaiensis (Prokaryotes > Bacteria > Bacilli > Pseudalkalibacillus)
Derived from the reference map by orthology, which does not show that the pathway is active here.
Only part of this genome's gene assignments is listed here.
Class: Genetic Information Processing > Translation

## Genes
* rplA (V1497_00705): 50S ribosomal protein L1 [K02863]
* rplJ (V1497_00710): large subunit ribosomal protein L10 [K02864]
* rplK (V1497_00700): large subunit ribosomal protein L11 [K02867]
* rplN (V1497_00815): large subunit ribosomal protein L14 [K02874]
* rplO (V1497_00860): large subunit ribosomal protein L15 [K02876]
* rplP (V1497_00800): large subunit ribosomal protein L16 [K02878]
* rplR (V1497_00845): large subunit ribosomal protein L18 [K02881]
* rplT (V1497_13775): large subunit ribosomal protein L20 [K02887]
* rplU (V1497_13295): large subunit ribosomal protein L21 [K02888]
* rplV (V1497_00790): large subunit ribosomal protein L22 [K02890]
* rplW (V1497_00775): large subunit ribosomal protein L23 [K02892]
* rplX (V1497_00820): large subunit ribosomal protein L24 [K02895]
* rpmA (V1497_13285): large subunit ribosomal protein L27 [K02899]
* rpmB (V1497_08065): large subunit ribosomal protein L28 [K02902]
* rpmC (V1497_00805): large subunit ribosomal protein L29 [K02904]
* rplC (V1497_00765): large subunit ribosomal protein L3 [K02906]
* rpmD (V1497_00855): large subunit ribosomal protein L30 [K02907]
* V1497_05295: type B 50S ribosomal protein L31 [K02909]
* rpmG (V1497_00685): large subunit ribosomal protein L33 [K02913]
* rpmG (V1497_12210): large subunit ribosomal protein L33 [K02913]
* rpmH (V1497_18710): large subunit ribosomal protein L34 [K02914]
* rpmI (V1497_13780): large subunit ribosomal protein L35 [K02916]
* rpmJ (V1497_00890): large subunit ribosomal protein L36 [K02919]
* rplE (V1497_00825): large subunit ribosomal protein L5 [K02931]
* rplF (V1497_00840): 50S ribosomal protein L6 [K02933]
* rplL (V1497_00715): large subunit ribosomal protein L7/L12 [K02935]
* rplI (V1497_18605): large subunit ribosomal protein L9 [K02939]
* rpsA (V1497_10910): small subunit ribosomal protein S1 [K02945]
* rpsK (V1497_00900): small subunit ribosomal protein S11 [K02948]
* rpsL (V1497_00740): small subunit ribosomal protein S12 [K02950]
* rpsM (V1497_00895): small subunit ribosomal protein S13 [K02952]
* rpsN (V1497_00830): small subunit ribosomal protein S14 [K02954]
* rpsN (V1497_05290): small subunit ribosomal protein S14 [K02954]
* rpsP (V1497_08150): small subunit ribosomal protein S16 [K02959]
* rpsQ (V1497_00810): small subunit ribosomal protein S17 [K02961]
* rpsR (V1497_18620): small subunit ribosomal protein S18 [K02963]
* rpsS (V1497_00785): small subunit ribosomal protein S19 [K02965]
* rpsB (V1497_08420): small subunit ribosomal protein S2 [K02967]
* rpsU (V1497_12555): small subunit ribosomal protein S21 [K02970]
* rpsC (V1497_00795): small subunit ribosomal protein S3 [K02982]
* rpsD (V1497_14090): small subunit ribosomal protein S4 [K02986]
* rpsE (V1497_00850): small subunit ribosomal protein S5 [K02988]
* rpsF (V1497_18630): small subunit ribosomal protein S6 [K02990]
* rpsG (V1497_00745): small subunit ribosomal protein S7 [K02992]
* rpsH (V1497_00835): small subunit ribosomal protein S8 [K02994]
* rpsI (V1497_00940): small subunit ribosomal protein S9 [K02996]
